Organism: Triticum dicoccoides
Source: MapMan bin assignment (PLAZA 5.0)

Genes assigned to this bin (11):
LOC119270425, LOC119286242, LOC119288681, LOC119335105, TRIDC3AG049070, TRIDC3BG055240, TRIDC3BG055680, TRIDC4BG041730, TRIDC5AG024180, TRIDC5BG025390, TRIDC7AG011790

MapMan bin: Solute transport > channels > MCU calcium uniporter complex > channel component MCU
Identifier: 24.3.15.1
Parent bin: Solute transport > channels > MCU calcium uniporter complex
